modelBCMVA (27410/27410-2020-group-project-group-7_vibrio-natriegens), a genome-scale metabolic model of Vibrio natriegens NBRC 15636 = ATCC 14048 = DSM 759: subsystems with one or two reactions
The model file names no subsystems; reactions are grouped by the subsystem or pathway that their identifiers have in BiGG, VMH, KEGG or MetaCyc, so a group may be only a fragment of its pathway.

Benzoate degradation
1. 3-oxoadipyl-CoA thiolase, EC 2.3.1.174
   CoA + 3-Oxoadipyl-CoA → Acetyl-CoA + Succinyl-CoA  (cytosol)
   Genes: WP_031779209.1 or WP_061778630.1

Urea cycle and metabolism of amino groups
1. 4-Aminobutyraldehyde:NAD+ oxidoreductase, EC 1.2.1.3
   4-Aminobutanal + H2O + NADP+ → 4-Aminobutanoate + 2 H+ + NADPH  (cytosol)
   Genes: WP_014231945.1 or WP_024372674.1

Propanoate metabolism
1. Acetyl-CoA synthase (propionate), EC 6.2.1.17
   ATP + CoA + Propionate (n-C3:0) → AMP + Propanoyl-CoA + Diphosphate  (cytosol)
   Genes: WP_020334974.1 or WP_020336337.1
2. (S)-Methylmalonate semialdehyde:NAD+ oxidoreductase (CoA-propanoylating), EC 1.2.1.27
   CoA + NAD+ + (S)-Methylmalonate semialdehyde → CO2 + NADH + Propanoyl-CoA  (cytosol)
   Genes: WP_020333504.1 or WP_020336438.1 or WP_024372971.1

Alternate Carbon, Butanediol Metabolism
1. Acetoin dehydrogenase
   CoA + NAD+ + R Acetoin → Acetaldehyde + Acetyl-CoA + H+ + NADH  (cytosol)
   Genes: WP_020336079.1 or (WP_020333636.1 and WP_020334541.1)

Purine metabolism (De novo)
1. Phosphoribosylaminoimidazole carboxylase  ATP dependent
   5-amino-1-(5-phospho-D-ribosyl)imidazole + ATP + CO2 + H2O → 5-amino-1-(5-phospho-D-ribosyl)imidazole-4-carboxylate + ADP + 2 H+ + Phosphate  (cytosol)
   Genes: WP_005394016.1

IMP Biosynthesis
1. Phosphoribosylaminoimidazole carboxylase, EC 4.1.1.21
   5-amino-1-(5-phospho-D-ribosyl)imidazole + CO2 ⇌ 5-amino-1-(5-phospho-D-ribosyl)imidazole-4-carboxylate + H+  (cytosol)
   Genes: WP_005394016.1 and WP_020333541.1

Stickland Reaction
1. D-alanine transaminase, EC 2.6.1.21
   2-Oxoglutarate + D-Alanine ⇌ D-Glutamate + Pyruvate  (cytosol)
   Genes: WP_020335357.1

Redox Metabolism
1. Aldehyde dehydrogenase  formaldehyde  NAD, EC 1.2.1.46
   Formaldehyde + H2O + NAD+ → Formate + 2 H+ + NADH  (cytosol)
   Genes: WP_014234726.1 or WP_020335219.1 or WP_020335441.1

Sulfur metabolism
1. Aminoacetaldehyde oxidation
   Aminoacetaldehyde + H2O + NAD+ → Glycine + 2 H+ + NADH  (cytosol)
   Genes: WP_014231945.1 or WP_024372674.1
2. Sulfite reductase (NADPH2), EC 1.8.1.2
   5 H+ + 3 NADPH + Sulfite → 3 H2O + Hydrogen sulfide + 3 NADP+  (cytosol)
   Genes: WP_020334601.1 or (WP_020334599.1 and WP_020334601.1)

Purine metabolism
1. Allantoin transport in via proton symport
   Allantoin [extracellular space] + H+ [extracellular space] ⇌ Allantoin [cytosol] + H+ [cytosol]
   Genes: WP_020336096.1

Urea cycle/amino group metabolism
1. Arginase, EC 3.5.3.1
   L-Arginine + H2O → Ornithine + Urea  (cytosol)
   Genes: WP_020333152.1

ARG transport
1. Arginine/ornithine antiporter
   Ornithine [cytosol] + L-Arginine [extracellular space] ⇌ L-Arginine [cytosol] + Ornithine [extracellular space]
   Genes: WP_020335996.1

Alternate Carbon and Nitrogen source, Amines and Polyamines Metabolism
1. Betaine-aldehyde dehydrogenase, EC 1.2.1.8
   Betaine aldehyde + H2O + NADP+ → Glycine betaine + 2 H+ + NADPH  (cytosol)
   Genes: WP_020333793.1 or WP_020335441.1
2. CHOLINE-SULFATASE-RXN, EC 3.1.6.6
   H2O + Choline sulfate → Choline + H+ + Sulfate  (cytosol)
   Genes: WP_020334993.1

Butanoate metabolism
1. R R  butanediol dehydrogenase, EC 1.1.1.4
   NAD+ + R R 2 3 Butanediol ⇌ H+ + NADH + R Acetoin  (cytosol)
   Genes: WP_020334104.1
2. HCO3 equilibration reaction, EC 4.2.1.1
   CO2 + H2O ⇌ H+ + Bicarbonate  (cytosol)
   Genes: WP_014232941.1 or WP_020333731.1 (can also be spontaneous)

Cellulose Metabolism
1. Cellobiose phosphorylase, EC 2.4.1.20
   Phosphate + Cellobiose ⇌ D-Glucose 1-phosphate + D-Glucose  (cytosol)
   Genes: WP_024372752.1

Other Amino Acid Metabolism
1. Choline dehydrogenase, EC 1.1.1.1
   Choline + NAD+ → Betaine aldehyde + H+ + NADH  (cytosol)
   Genes: WP_014232554.1 or WP_014234621.1 or WP_020333794.1
2. D amino acid oxidase, EC 1.4.3.3
   D-Alanine + H2O + O2 → Hydrogen peroxide + Ammonium + Pyruvate  (cytosol)
   Genes: WP_020334812.1

Nucleotide Metabolism
1. CMP deaminase, EC 3.5.4.12
   CMP + H+ + H2O → Ammonium + UMP  (cytosol)
   Genes: WP_014233800.1
2. 5-Methylcytosine aminohydrolase, EC 3.5.4.1
   H+ + H2O + 5-Methylcytosine ⇌ Ammonium + Thymine  (cytosol)
   Genes: WP_014230992.1

Putative Transporters
1. Cyanate transport via proton symport
   Cyanate [extracellular space] + H+ [extracellular space] → Cyanate [cytosol] + H+ [cytosol]
   Genes: WP_161624427.1
2. 3-phenylpropionate transport via proton symport, reversible
   H+ [extracellular space] + Phenylpropanoate [extracellular space] ⇌ H+ [cytosol] + Phenylpropanoate [cytosol]
   Genes: WP_020336221.1

Pyrimidine metabolism
1. DCMP deaminase, EC 3.5.4.12
   DCMP + H+ + H2O ⇌ DUMP + Ammonium  (cytosol)
   Genes: WP_014233800.1

Phenylacetyl-CoA pathway
1. 1,2-Dihydroxy-1,2-dihydrophenylacetyl-CoA Hydratase/Isomerase/Ketothiolase complex
   CoA + 2 H2O + 1,2-Dihydroxy-1,2-dihydrophenylacetyl-CoA → (3S)-3-Hydroxyadipyl-CoA + Acetyl-CoA + H+ + H2  (cytosol)
   Genes: (WP_020334275.1 and WP_061778630.1) or (WP_020334266.1 and WP_020334275.1 and WP_061778630.1)

Tetrahydrobiopterin
1. 6,7-dihydropteridine reductase, EC 1.5.1.34
   H+ + NADH + 6,7-Dihydrobiopterin → NAD+ + Tetrahydrobiopterin  (cytosol)
   Genes: WP_020336371.1

Pyrimidine catabolism
1. Dihydrouracil dehydrogenase (NADP), EC 1.3.1.2
   5,6-dihydrouracil + NADP+ ⇌ H+ + NADPH + Uracil  (cytosol)
   Genes: WP_020335657.1

Methane metabolism
1. Formate dehydrogenase, EC 1.2.1.2
   Formate + NAD+ → CO2 + NADH  (cytosol)
   Genes: WP_014231816.1 or WP_020333264.1 or WP_020335329.1 or (WP_020334847.1 and WP_020334849.1)

Wood Ljungadhl Pathway
1. Formate Dehydrogenase(Ferredoxin dependent)
   CO2 + H+ + Ferredoxin (reduced form 4:2) → Formate + Ferredoxin (oxidized form 4:2)  (cytosol)
   Genes: WP_020335329.1

Iron uptake and metabolism
1. Flavodoxin reductase (NADPH)
   2 Flavodoxin semi oxidized + NADPH → 2 Flavodoxin reduced + H+ + NADP+  (cytosol)
   Genes: (WP_014230845.1 and WP_014234970.1) or (WP_014231139.1 and WP_014234970.1)

Membrane bioenergetics
1. FMN reductase  NADPH dependent
   FMN + H+ + NADPH → NADP+ + Flavin mononucleotide reduced  (cytosol)
   Genes: WP_020333464.1

Photosynthesis
1. Ferredoxin---NADP+ reductase, EC 1.18.1.2
   H+ + NADP+ + 2 Reduced ferredoxin ⇌ NADPH + 2 Oxidized ferredoxin  (cytosol)
   Genes: WP_020333842.1

Glycolysis
1. GADktpp, EC 1.1.99.3
   FAD [cytosol] + D-Gluconate [periplasm] ⇌ FADH2 [cytosol] + 2-Dehydro-D-gluconate [periplasm]
   Genes: WP_020333147.1 and WP_020333148.1

Mannan Metabolism
1. Hydrolysis of galactomannan
   3 H2O + Galactomannan(n=4 repeat units mannose, alpha-1,4 man) → D-Galactose + 3 D-Mannose  (cytosol)
   Genes: WP_020332962.1
2. Hydrolysis of galactomannan
   5 H2O + Galactomannan(n=6 repeat units mannose, alpha-1,4 man) → 2 D-Galactose + 4 D-Mannose  (cytosol)
   Genes: WP_020332962.1

One carbon pool by folate
1. Glycine cleavage complex, EC 2.1.2.10
   5,6,7,8-Tetrahydrofolate + S Aminomethyldihydrolipoylprotein → 5,10-Methylenetetrahydrofolate + Ammonium + Dihydrolipolprotein  (cytosol)
   Genes: WP_014234303.1

Glucan Metabolism
1. Glucan hydrolysis by beta-1,4- and beta-1,3 glucosidase
   3 H2O + Beta-1,3/1,4-glucan (Barley, n=4, Glc beta1->3,4 Glc) → 4 D-Glucose  (cytosol)
   Genes: WP_020335339.1
2. Glucan hydrolysis by beta-1,4- and beta-1,3 glucosidase
   5 H2O + Beta-1,3/1,4-glucan (Barley, n=6, Glc beta1->3,4 Glc) → 6 D-Glucose  (cytosol)
   Genes: WP_020335339.1

Calvin cycle/Pentose phosphate pathway
1. Glyoxalase I; Ni-dependent, EC 4.4.1.5
   (R)-S-Lactoylglutathione ⇌ Reduced glutathione + Methylglyoxal  (cytosol)
   Genes: WP_014232544.1
2. Phosphoribulokinase, EC 2.7.1.19
   ATP + D-Ribulose 5-phosphate → ADP + H+ + D-Ribulose 1,5-bisphosphate  (cytosol)
   Genes: WP_014233188.1

Glutathione metabolism
1. Glutathione peridoxase, EC 1.11.1.9
   2 Reduced glutathione + Hydrogen peroxide → Oxidized glutathione + 2 H2O  (cytosol)
   Genes: WP_020334131.1

Nitrite metabolism
1. Hydroxylamine reductase, EC 1.7.99.1
   2 H+ + NADH + Hydroxylamine → H2O + NAD+ + Ammonium  (cytosol)
   Genes: WP_020332976.1
2. NTRARz
   Nitrate + Reduced thioredoxin → H2O + Nitrite + Oxidized thioredoxin  (cytosol)
   Genes: WP_014230916.1

Terpenoid backbone biosynthesis
1. Hydroxymethylglutaryl-CoA lyase, EC 4.1.3.4
   Hydroxymethylglutaryl CoA C27H39N7O20P3S → Acetoacetate + Acetyl-CoA  (cytosol)
   Genes: WP_020333780.1 or WP_020336020.1

Channel-type facilitator
1. Potassium transport out via proton antiport
   Potassium [cytosol] + H+ [extracellular space] → H+ [cytosol] + Potassium [extracellular space]
   Genes: WP_020336031.1 or WP_020336032.1 or WP_020336034.1 or WP_020336035.1 or WP_031779262.1

Laminarine Metabolism
1. Laminaribiase
   H2O + Laminaribiose → 2 D-Glucose  (cytosol)
   Genes: WP_020335339.1

Polyprenyl Metabolism
1. 2C-methyl-D-erythritol 2,4 cyclodiphosphate dehydratase
   2-C-methyl-D-erythritol 2,4-cyclodiphosphate + H+ → 1-hydroxy-2-methyl-2-(E)-butenyl 4-diphosphate + H2O  (cytosol)
   Genes: WP_014230940.1

Inositol phosphate metabolism
1. Myo Inositol 1 phosphate synthase, EC 5.5.1.4
   D-Glucose 6-phosphate → 1D-myo-Inositol 1-phosphate  (cytosol)

Inositol Metabolism
1. Methylmalonate-semialdehyde dehydrogenase (malonic semialdehyde), EC 1.2.1.27
   CoA + Malonate semialdehyde + NAD+ → Acetyl-CoA + CO2 + NADH  (cytosol)
   Genes: WP_020336438.1

Mannitol Metabolism
1. Mannitol dehydrogenase (fructose), EC 1.1.1.67
   NAD+ + D-Mannitol → D-Fructose + H+ + NADH  (cytosol)
2. Mannitol dehydrogenase, EC 1.1.1.255
   NAD+ + D-Mannitol ⇌ H+ + D-Mannose + NADH  (cytosol)

Oxidoreduction of electron transfer metabolites
1. NADH dehydrogenase (ubiquinone-8 & 3.5 protons), EC 1.6.5.3
   4.5 H+ [cytosol] + NADH [cytosol] + Ubiquinone-8 [cytosol] → NAD+ [cytosol] + Ubiquinol-8 [cytosol] + 3.5 H+ [extracellular space]
   Genes: WP_031779262.1
2. Succinyl-coA reductase (NADPH), EC 1.2.1.76
   H+ + NADPH + Succinyl-CoA ⇌ CoA + NADP+ + Succinic semialdehyde  (cytosol)
   Genes: WP_020335229.1

Other
1. Ammomnium proton dissociation
   H+ + Ammonia ⇌ Ammonium  (cytosol)
   Genes: none (spontaneous)

Biomass and maintenance functions
1. Nucleoside-triphosphatase (ATP), EC 3.6.4.9
   ATP + H2O → ADP + H+ + Phosphate  (cytosol)
   Genes: WP_020333644.1 or WP_020333909.1 or WP_020336189.1
2. ATP maintenance requirement, EC 3.6.1.15, 3.6.1.3, 3.6.1.5
   ATP + H2O → ADP + H+ + Phosphate  (cytosol)
   Genes: none (spontaneous)

Nitrate Reduction Pathway
1. Nitrite Reductase (hydroxylamine forming)
   5 H+ + Nitrite + 2 Ferredoxin (reduced form 4:2) → H2O + 2 Ferredoxin (oxidized form 4:2) + Hydroxylamine  (cytosol)
   Genes: WP_020334980.1

ORN transport
1. Ornithine transport via ABC system, EC 3.6.3.21
   ATP [cytosol] + H2O [cytosol] + Ornithine [extracellular space] → ADP [cytosol] + H+ [cytosol] + Ornithine [cytosol] + Phosphate [cytosol]
   Genes: WP_020333576.1 or (WP_014231302.1 and WP_014231304.1)

Aromatic Compound degradation
1. P-cresol methylhydroxylase (membrane bound, enzyme)
   H2O + P-Cresol + 2 Periplasmic cytochromes c type oxidized → 2 H+ + 4-Hydroxy-benzyl alcohol + 2 Periplasmic cytochromes c type - reduced  (periplasm)

Gluconeogenesis
1. Pyruvate dehydrogenase (lipoamide), EC 1.2.4.1
   H+ + Pyruvate + Lipoamide → CO2 + S-Acetyldihydrolipoamide  (cytosol)
2. Pyruvate dehydrogenase (dihydrolipoamide) reversible, EC 2.3.1.12
   CoA + S-Acetyldihydrolipoamide ⇌ Acetyl-CoA + Dihydrolipoamide  (cytosol)

TCA cycle
1. Pyruvate dehydrogenase (dihydrolipoamide dehydrogenase) reversible, EC 1.8.1.4
   NAD+ + Dihydrolipoamide → H+ + NADH + Lipoamide  (cytosol)
   Genes: WP_020336079.1

Phenylalanine metabolism
1. Phenylacetyl-CoA oxygenase/reductase
   H2 + O2 + Phenylacetyl-CoA → 1,2-Dihydroxy-1,2-dihydrophenylacetyl-CoA  (cytosol)
   Genes: WP_020332975.1 or (WP_014230871.1 and WP_014230872.1 and WP_020333418.1 and WP_020335975.1) or (WP_020334268.1 and WP_020334269.1 and WP_020334270.1 and WP_020334272.1) or (WP_020334267.1 and WP_020334268.1 and WP_020334269.1 and WP_020334270.1 and WP_020334272.1)

Homogentisate Pathway
1. L-Phenylalanine,tetrahydrobiopterin:oxygen oxidoreductase (4-hydroxylating) Phenylalanine, tyrosine and tryptophan biosynthesis EC:1.14.16.1
   O2 + L-Phenylalanine + Tetrahydrobiopterin → H2O + L-Tyrosine + 6,7-Dihydrobiopterin  (cytosol)
   Genes: WP_020335273.1

Respiration
1. Polyphosphate kinase
   ATP + Diphosphate → ADP + Inorganic triphosphate  (cytosol)
   Genes: WP_014230914.1 or WP_020333630.1
2. Polyphosphate kinase
   ATP + Phosphate → ADP + Diphosphate  (cytosol)
   Genes: WP_014230914.1 or WP_020333630.1

Vitamin B6 metabolism
1. Pyridoxine oxidase, EC 1.4.3.5
   O2 + Pyridoxine → Hydrogen peroxide + Pyridoxal  (cytosol)
   Genes: WP_020334188.1

Raffinose Metabolism
1. Raffinose hydrolyzing enzyme, EC 3.2.1.26
   H2O + Raffinose → D-Fructose + Melibiose  (cytosol)
   Genes: WP_020333034.1

Alternate Carbon source
1. Raffinose hydrolase, EC 3.2.1.26
   H2O + Raffinose → D-Fructose + Melibiose  (periplasm)

Carbon fixation
1. Ribulose-bisphosphate carboxylase, EC 4.1.1.39
   O2 + D-Ribulose 1,5-bisphosphate → 2-Phosphoglycolate + 3-Phospho-D-glycerate + 2 H+  (cytosol)

Pentose and glucuronate interconversions
1. Ribitol transport in via proton symporter
   H+ [extracellular space] + Ribitol [extracellular space] → H+ [cytosol] + Ribitol [cytosol]
   Genes: WP_020335202.1
2. Ribitol dehydrogenase, EC 1.1.1.56
   NAD+ + Ribitol ⇌ H+ + NADH + D-Ribulose  (cytosol)
   Genes: WP_020334473.1

Fructose and mannose metabolism
1. D sorbitol dehydrogenase  D fructose producing, EC 1.1.1.15
   NAD+ + D-Sorbitol → D-Fructose + H+ + NADH  (cytosol)

PEP-dependent transporter
1. D-sorbitol transport via PEP:Pyr PTS
   Phosphoenolpyruvate [cytosol] + D-Sorbitol [extracellular space] → Pyruvate [cytosol] + D-Sorbitol 6-phosphate [cytosol]
   Genes: WP_005382043.1 and WP_020333346.1

Secondary transporters
1. D sorbitol transport in via proton symport
   H+ [extracellular space] + D-Sorbitol [extracellular space] → H+ [cytosol] + D-Sorbitol [cytosol]
   Genes: WP_020335004.1

Glycogen and sucrose metabolism
1. Sucrose phosphate synthase, EC 2.4.1.14
   D-Fructose 6-phosphate + UDPglucose → H+ + Sucrose 6-phosphate + UDP  (cytosol)
   Genes: WP_020334661.1

Alanine, aspartate and glutamate metabolism
1. Serine-pyruvate aminotransferase, EC 2.6.1.51
   Pyruvate + L-Serine ⇌ L-Alanine + Hydroxypyruvate  (cytosol)
   Genes: WP_020334524.1

SUCC transport
1. Succinate transport via ABC system
   ATP [cytosol] + H2O [cytosol] + Succinate [extracellular space] → ADP [cytosol] + H+ [cytosol] + Phosphate [cytosol] + Succinate [cytosol]
   Genes: WP_020335193.1

FUM transport
1. Succinate:fumarate antiporter
   Succinate [cytosol] + Fumarate [extracellular space] ⇌ Fumarate [cytosol] + Succinate [extracellular space]
   Genes: WP_014234181.1 or WP_020334755.1

Cofactor and Prosthetic Group Metabolism
1. Hydrogen peroxide reductase (thioredoxin), EC 1.11.1.16
   Hydrogen peroxide + Reduced thioredoxin → 2 H2O + Oxidized thioredoxin  (cytosol)
   Genes: WP_014235093.1 or (WP_014233348.1 and WP_020333623.1) or (WP_020333623.1 and WP_020334841.1)

Thiamine metabolism
1. Thiaminase, EC 3.5.99.2
   H2O + Thiamin → 4-Amino-5-hydroxymethyl-2-methylpyrimidine + 4-Methyl-5-(2-hydroxyethyl)-thiazole + H+  (cytosol)
   Genes: WP_014233504.1

Tryptophan metabolism
1. Tryptophan transaminase, EC 2.6.1.27
   2-Oxoglutarate + L-Tryptophan ⇌ L-Glutamate + Indolepyruvate  (cytosol)
   Genes: WP_014230455.1 or WP_020335346.1 or WP_024372629.1 or WP_024372863.1

UREA CYCLE
1. Urease, EC 3.5.1.5
   2 H+ + H2O + Urea → CO2 + 2 Ammonium  (cytosol)
   Genes: WP_014231747.1 or (WP_014231742.1 and WP_020333226.1) or (WP_014231742.1 and WP_014231743.1 and WP_020333226.1) or (WP_014231742.1 and WP_014231747.1 and WP_020333225.1 and WP_020333226.1 and WP_020333227.1 and WP_020333228.1)

Transport, ABC system
1. Urea transport via ABC system (periplasm)
   ATP [cytosol] + H2O [cytosol] + Urea [periplasm] → ADP [cytosol] + H+ [cytosol] + Phosphate [cytosol] + Urea [cytosol]
   Genes: WP_014231736.1 and WP_014231739.1 and WP_014231740.1 and WP_020333223.1 and WP_020333224.1

Nucleotides and nucleic acids
1. Uricase, EC 1.7.3.3
   2 H2O + O2 + Urate → Allantoin + CO2 + Hydrogen peroxide  (cytosol)
   Genes: WP_020334079.1 or (WP_014231714.1 and WP_020334080.1)